Lipoic acid metabolism - Paracidovorax avenae
KEGG pathway aaa00785
Organism: Paracidovorax avenae (Prokaryotes > Bacteria > Betaproteobacteria > Paracidovorax)
The steps and any description are KEGG's general ones. This genome's genes are matched to them by orthology.
Class: Metabolism > Metabolism of cofactors and vitamins

Pyruvate oxidation, pyruvate => acetyl-CoA (module M00307, complete in this genome)
1. Pyruvate + Thiamin diphosphate => 2-(alpha-Hydroxyethyl)thiamine diphosphate. Pyruvate + Thiamin diphosphate <=> 2-(alpha-Hydroxyethyl)thiamine diphosphate + CO2 (R00014, EC 1.2.4.1). Catalysed by pyruvate dehydrogenase E1 component: Acav_2754, Acav_2823.
2. 2-(alpha-Hydroxyethyl)thiamine diphosphate + Enzyme N6-(lipoyl)lysine <=> [Dihydrolipoyllysine-residue acetyltransferase] S-acetyldihydrolipoyllysine + Thiamin diphosphate (R03270, EC 1.2.4.1). Catalysed by pyruvate dehydrogenase E1 component: Acav_2754, Acav_2823.
3. [Dihydrolipoyllysine-residue acetyltransferase] S-acetyldihydrolipoyllysine => Acetyl-CoA + Enzyme N6-(dihydrolipoyl)lysine. Acetyl-CoA + Enzyme N6-(dihydrolipoyl)lysine <=> CoA + [Dihydrolipoyllysine-residue acetyltransferase] S-acetyldihydrolipoyllysine (R02569, EC 2.3.1.12). Catalysed by pyruvate dehydrogenase E2 component (dihydrolipoyllysine-residue acetyltransferase): Acav_2753.
  Alternative to steps 1-3: Pyruvate => Acetyl-CoA. Pyruvate + CoA + NAD+ <=> Acetyl-CoA + CO2 + NADH + H+ (R00209, EC 1.2.1.104). Catalysed by pyruvate dehydrogenase E1 component: Acav_2754, Acav_2823; dihydrolipoyl dehydrogenase: Acav_2752, Acav_2783, Acav_2002; pyruvate dehydrogenase E2 component (dihydrolipoyllysine-residue acetyltransferase): Acav_2753.
4. Enzyme N6-(dihydrolipoyl)lysine <=> Enzyme N6-(lipoyl)lysine. Enzyme N6-(dihydrolipoyl)lysine + NAD+ <=> Enzyme N6-(lipoyl)lysine + NADH + H+ (R07618, EC 1.8.1.4). Catalysed by dihydrolipoyl dehydrogenase: Acav_2752, Acav_2783, Acav_2002.

Lipoic acid biosynthesis, plants and bacteria, octanoyl-ACP => dihydrolipoyl-E2/H (module M00881, complete in this genome)
1. Octanoyl-[acp] => [Lipoyl-carrier protein E2]-N6-octanoyl-L-lysine. Octanoyl-[acp] + Lipoyl-carrier protein E2 <=> [Lipoyl-carrier protein E2]-N6-octanoyl-L-lysine + Acyl-carrier protein (R12427, EC 2.3.1.181). Catalysed by lipoyl(octanoyl) transferase: Acav_0433.
2. [Lipoyl-carrier protein E2]-N6-octanoyl-L-lysine => Enzyme N6-(dihydrolipoyl)lysine. [Lipoyl-carrier protein E2]-N6-octanoyl-L-lysine + [Fe-S] cluster scaffold protein carrying a [4Fe-4S]2+ cluster + 2 S-Adenosyl-L-methionine + 2 Reduced [2Fe-2S] ferredoxin + 8 H+ <=> Enzyme N6-(dihydrolipoyl)lysine + [Fe-S] cluster scaffold protein + 2 Hydrogen sulfide + 4 Fe2+ + 2 L-Methionine + 2 5'-Deoxyadenosine + 2 Oxidized [2Fe-2S] ferredoxin (R12423, EC 2.8.1.8). Catalysed by lipoyl synthase: Acav_0432.
3. From the substrate of step 1: Octanoyl-[acp] => [Glycine cleavage system H]-N6-octanoyl-L-lysine. Octanoyl-[acp] + Glycine cleavage system H <=> [Glycine cleavage system H]-N6-octanoyl-L-lysine + Acyl-carrier protein (R12428, EC 2.3.1.181). Catalysed by lipoyl(octanoyl) transferase: Acav_0433.
4. [Glycine cleavage system H]-N6-octanoyl-L-lysine => Dihydrolipoylprotein. [Glycine cleavage system H]-N6-octanoyl-L-lysine + [Fe-S] cluster scaffold protein carrying a [4Fe-4S]2+ cluster + 2 S-Adenosyl-L-methionine + 2 Reduced [2Fe-2S] ferredoxin + 8 H+ <=> Dihydrolipoylprotein + [Fe-S] cluster scaffold protein + 2 Hydrogen sulfide + 4 Fe2+ + 2 L-Methionine + 2 5'-Deoxyadenosine + 2 Oxidized [2Fe-2S] ferredoxin (R12424, EC 2.8.1.8). Catalysed by lipoyl synthase: Acav_0432.

Glycine cleavage system (module M00621, complete in this genome)
1. Glycine + Lipoylprotein <=> [Protein]-S8-aminomethyldihydrolipoyllysine + CO2 (R03425, EC 1.4.4.2). Catalysed by glycine cleavage system P protein (glycine dehydrogenase): Acav_2115.
2. [Protein]-S8-aminomethyldihydrolipoyllysine + Tetrahydrofolate <=> Dihydrolipoylprotein + 5,10-Methylenetetrahydrofolate + Ammonia (R04125, EC 2.1.2.10). Catalysed by glycine cleavage system T protein (aminomethyltransferase): Acav_2117.
3. Dihydrolipoylprotein <=> Lipoylprotein. Dihydrolipoylprotein + NAD+ <=> Lipoylprotein + NADH + H+ (R03815, EC 1.8.1.4). Catalysed by dihydrolipoyl dehydrogenase: Acav_2752, Acav_2783, Acav_2002.
4. From the substrate of step 2: Glycine + Tetrahydrofolate => Ammonia + 5,10-Methylenetetrahydrofolate. Glycine + Tetrahydrofolate + NAD+ <=> 5,10-Methylenetetrahydrofolate + Ammonia + CO2 + NADH + H+ (R01221, EC 1.4.1.27). Catalysed by glycine cleavage system P protein (glycine dehydrogenase): Acav_2115; dihydrolipoyl dehydrogenase: Acav_2752, Acav_2783, Acav_2002; glycine cleavage system T protein (aminomethyltransferase): Acav_2117; glycine cleavage system H protein: Acav_2116.

Further reactions
  2-Oxoglutarate + Thiamin diphosphate => 3-Carboxy-1-hydroxypropyl-ThPP. 2-Oxoglutarate + Thiamin diphosphate <=> 3-Carboxy-1-hydroxypropyl-ThPP + CO2 (R00621, EC 1.2.4.2). Catalysed by 2-oxoglutarate dehydrogenase E1 component: Acav_2000.
  3-Carboxy-1-hydroxypropyl-ThPP + Enzyme N6-(lipoyl)lysine <=> [Dihydrolipoyllysine-residue succinyltransferase] S-succinyldihydrolipoyllysine + Thiamin diphosphate (R03316, EC 1.2.4.2). Catalysed by 2-oxoglutarate dehydrogenase E1 component: Acav_2000.
  [Dihydrolipoyllysine-residue succinyltransferase] S-glutaryldihydrolipoyllysine => Enzyme N6-(dihydrolipoyl)lysine + Glutaryl-CoA. Glutaryl-CoA + Enzyme N6-(dihydrolipoyl)lysine <=> CoA + [Dihydrolipoyllysine-residue succinyltransferase] S-glutaryldihydrolipoyllysine (R02571, EC 2.3.1.61). Catalysed by 2-oxoglutarate dehydrogenase E2 component (dihydrolipoamide succinyltransferase): Acav_2001.
  [Dihydrolipoyllysine-residue succinyltransferase] S-succinyldihydrolipoyllysine => Succinyl-CoA + Enzyme N6-(dihydrolipoyl)lysine. Succinyl-CoA + Enzyme N6-(dihydrolipoyl)lysine <=> CoA + [Dihydrolipoyllysine-residue succinyltransferase] S-succinyldihydrolipoyllysine (R02570, EC 2.3.1.61). Catalysed by 2-oxoglutarate dehydrogenase E2 component (dihydrolipoamide succinyltransferase): Acav_2001.

Modules complete in this genome
  Glycine cleavage system (M00621)
  Pyruvate oxidation, pyruvate => acetyl-CoA (M00307)
  Lipoic acid biosynthesis, plants and bacteria, octanoyl-ACP => dihydrolipoyl-E2/H (M00881)
